(R)-pantothenate biosynthesis in Marilutibacter aestuarii

Class: Cofactor biosynthesis. Proteins placed by automatic annotation (unreviewed entries).

Sub-pathway: (R)-pantoate from 3-methyl-2-oxobutanoate
Step 1 of 2: 3-methyl-2-oxobutanoate hydroxymethyltransferase (EC 2.1.2.11). Genes: panB (FKV25_12870, A0A508A3G7)
  (6R)-5,10-methylene-5,6,7,8-tetrahydrofolate + 3-methyl-2-oxobutanoate + H2O = 2-dehydropantoate + (6S)-5,6,7,8-tetrahydrofolate [RHEA:11824]

Sub-pathway: beta-alanine from L-aspartate
Step 1 of 1: aspartate 1-decarboxylase (EC 4.1.1.11). Genes: panD (FKV25_12880, A0A507ZX09)
  L-aspartate + H(+) = beta-alanine + CO2 [RHEA:19497]

Sub-pathway: (R)-pantothenate from (R)-pantoate and beta-alanine
Step 1 of 1: pantoate--beta-alanine ligase (AMP-forming) (EC 6.3.2.1). Genes: panC (FKV25_12875, A0A507ZUK9)
  (R)-pantoate + beta-alanine + ATP = (R)-pantothenate + AMP + diphosphate + H(+) [RHEA:10912]
